# Metabolism of xenobiotics by cytochrome P450 - Anopheles moucheti
KEGG pathway amou00980
Organism: Anopheles moucheti (Eukaryotes > Animals > Insects > Diptera)
Derived from the reference map by orthology, which does not show that the pathway is active here.
Only part of this genome's gene assignments is listed here.
Class: Metabolism > Xenobiotics biodegradation and metabolism

Reactions
- (1R,2S)-Naphthalene 1,2-oxide => (1R)-Hydroxy-(2R)-glutathionyl-1,2-dihydronaphthalene. (1R,2S)-Naphthalene 1,2-oxide + Glutathione <=> (1R)-Hydroxy-(2R)-glutathionyl-1,2-dihydronaphthalene (R07002, EC 2.5.1.18). Catalysed by glutathione S-transferase: 128298403, 128298404, 128298703, 128298704, gfzf (128299065), 128299595, 128299790, GstD11 (128299897), 128299917, 128301802, 128301908, 128301909, 128301910, 128301911, 128301913, 128304822, 128305148, 128305149, 128305893, 128306573, 128306623, 128307042, 128307043, 128309946, 128310436, 128310481, 128310555, 128310865; prostaglandin-H2 D-isomerase / glutathione transferase: GstS1 (128297021).
- 1,2-Dihydronaphthalene-1,2-diol => Naphthalene-1,2-diol. 1,2-Dihydronaphthalene-1,2-diol + NADP+ <=> Naphthalene-1,2-diol + NADPH + H+ (R07015, EC 1.3.1.20). Catalysed by dihydrodiol dehydrogenase / D-xylose 1-dehydrogenase (NADP): 128300696, 128301195.
- (1S,2R)-Naphthalene 1,2-oxide => (1R)-Glutathionyl-(2R)-hydroxy-1,2-dihydronaphthalene. (1S,2R)-Naphthalene 1,2-oxide + Glutathione <=> (1R)-Glutathionyl-(2R)-hydroxy-1,2-dihydronaphthalene (R07003, EC 2.5.1.18). Catalysed by glutathione S-transferase: 128298403, 128298404, 128298703, 128298704, gfzf, 128299595, 128299790, GstD11, 128299917, 128301802, 128301908, 128301909, 128301910, 128301911, 128301913, 128304822, 128305148, 128305149, 128305893, 128306573, 128306623, 128307042, 128307043, 128309946, 128310436, 128310481, 128310555, 128310865; prostaglandin-H2 D-isomerase / glutathione transferase: GstS1.
- (1S,2R)-Naphthalene 1,2-oxide => (1S)-Hydroxy-(2S)-glutathionyl-1,2-dihydronaphthalene. (1S,2R)-Naphthalene 1,2-oxide + Glutathione <=> (1S)-Hydroxy-(2S)-glutathionyl-1,2-dihydronaphthalene (R07004, EC 2.5.1.18). Catalysed by glutathione S-transferase: 128298403, 128298404, 128298703, 128298704, gfzf, 128299595, 128299790, GstD11, 128299917, 128301802, 128301908, 128301909, 128301910, 128301911, 128301913, 128304822, 128305148, 128305149, 128305893, 128306573, 128306623, 128307042, 128307043, 128309946, 128310436, 128310481, 128310555, 128310865; prostaglandin-H2 D-isomerase / glutathione transferase: GstS1.
- 1-Nitronaphthalene-7,8-oxide => 1-Nitro-7-hydroxy-8-glutathionyl-7,8-dihydronaphthalene. 1-Nitronaphthalene-7,8-oxide + Glutathione <=> 1-Nitro-7-hydroxy-8-glutathionyl-7,8-dihydronaphthalene (R07023, EC 2.5.1.18). Catalysed by glutathione S-transferase: 128298403, 128298404, 128298703, 128298704, gfzf, 128299595, 128299790, GstD11, 128299917, 128301802, 128301908, 128301909, 128301910, 128301911, 128301913, 128304822, 128305148, 128305149, 128305893, 128306573, 128306623, 128307042, 128307043, 128309946, 128310436, 128310481, 128310555, 128310865; prostaglandin-H2 D-isomerase / glutathione transferase: GstS1.
- 1-Nitronaphthalene-7,8-oxide => 1-Nitro-7-glutathionyl-8-hydroxy-7,8-dihydronaphthalene. 1-Nitronaphthalene-7,8-oxide + Glutathione <=> 1-Nitro-7-glutathionyl-8-hydroxy-7,8-dihydronaphthalene (R07024, EC 2.5.1.18). Catalysed by glutathione S-transferase: 128298403, 128298404, 128298703, 128298704, gfzf, 128299595, 128299790, GstD11, 128299917, 128301802, 128301908, 128301909, 128301910, 128301911, 128301913, 128304822, 128305148, 128305149, 128305893, 128306573, 128306623, 128307042, 128307043, 128309946, 128310436, 128310481, 128310555, 128310865; prostaglandin-H2 D-isomerase / glutathione transferase: GstS1.
- 1-Nitronaphthalene-5,6-oxide => 1-Nitro-5-hydroxy-6-glutathionyl-5,6-dihydronaphthalene. 1-Nitronaphthalene-5,6-oxide + Glutathione <=> 1-Nitro-5-hydroxy-6-glutathionyl-5,6-dihydronaphthalene (R07025, EC 2.5.1.18). Catalysed by glutathione S-transferase: 128298403, 128298404, 128298703, 128298704, gfzf, 128299595, 128299790, GstD11, 128299917, 128301802, 128301908, 128301909, 128301910, 128301911, 128301913, 128304822, 128305148, 128305149, 128305893, 128306573, 128306623, 128307042, 128307043, 128309946, 128310436, 128310481, 128310555, 128310865; prostaglandin-H2 D-isomerase / glutathione transferase: GstS1.
- 1-Nitronaphthalene-5,6-oxide => 1-Nitro-5-glutathionyl-6-hydroxy-5,6-dihydronaphthalene. 1-Nitronaphthalene-5,6-oxide + Glutathione <=> 1-Nitro-5-glutathionyl-6-hydroxy-5,6-dihydronaphthalene (R07026, EC 2.5.1.18). Catalysed by glutathione S-transferase: 128298403, 128298404, 128298703, 128298704, gfzf, 128299595, 128299790, GstD11, 128299917, 128301802, 128301908, 128301909, 128301910, 128301911, 128301913, 128304822, 128305148, 128305149, 128305893, 128306573, 128306623, 128307042, 128307043, 128309946, 128310436, 128310481, 128310555, 128310865; prostaglandin-H2 D-isomerase / glutathione transferase: GstS1.
- Bromobenzene-3,4-oxide => 3,4-Dihydro-3-hydroxy-4-S-glutathionyl bromobenzene. Bromobenzene-3,4-oxide + Glutathione <=> 3,4-Dihydro-3-hydroxy-4-S-glutathionyl bromobenzene (R07069, EC 2.5.1.18). Catalysed by glutathione S-transferase: 128298403, 128298404, 128298703, 128298704, gfzf, 128299595, 128299790, GstD11, 128299917, 128301802, 128301908, 128301909, 128301910, 128301911, 128301913, 128304822, 128305148, 128305149, 128305893, 128306573, 128306623, 128307042, 128307043, 128309946, 128310436, 128310481, 128310555, 128310865; prostaglandin-H2 D-isomerase / glutathione transferase: GstS1.
- Bromobenzene-2,3-oxide => 2,3-Dihydro-2-S-glutathionyl-3-hydroxy bromobenzene. Bromobenzene-2,3-oxide + Glutathione <=> 2,3-Dihydro-2-S-glutathionyl-3-hydroxy bromobenzene (R07070, EC 2.5.1.18). Catalysed by glutathione S-transferase: 128298403, 128298404, 128298703, 128298704, gfzf, 128299595, 128299790, GstD11, 128299917, 128301802, 128301908, 128301909, 128301910, 128301911, 128301913, 128304822, 128305148, 128305149, 128305893, 128306573, 128306623, 128307042, 128307043, 128309946, 128310436, 128310481, 128310555, 128310865; prostaglandin-H2 D-isomerase / glutathione transferase: GstS1.
- Benzo[a]pyrene-7,8-dihydrodiol => 7,8-Dihydro-7-hydroxy-8-S-glutathionyl-benzo[a]pyrene. Benzo[a]pyrene-7,8-dihydrodiol + Glutathione <=> 7,8-Dihydro-7-hydroxy-8-S-glutathionyl-benzo[a]pyrene + H2O (R07084, EC 2.5.1.18). Catalysed by glutathione S-transferase: 128298403, 128298404, 128298703, 128298704, gfzf, 128299595, 128299790, GstD11, 128299917, 128301802, 128301908, 128301909, 128301910, 128301911, 128301913, 128304822, 128305148, 128305149, 128305893, 128306573, 128306623, 128307042, 128307043, 128309946, 128310436, 128310481, 128310555, 128310865; prostaglandin-H2 D-isomerase / glutathione transferase: GstS1.
- Benzo[a]pyrene-4,5-oxide => 4,5-Dihydro-4-hydroxy-5-S-glutathionyl-benzo[a]pyrene. Benzo[a]pyrene-4,5-oxide + Glutathione <=> 4,5-Dihydro-4-hydroxy-5-S-glutathionyl-benzo[a]pyrene (R07083, EC 2.5.1.18). Catalysed by glutathione S-transferase: 128298403, 128298404, 128298703, 128298704, gfzf, 128299595, 128299790, GstD11, 128299917, 128301802, 128301908, 128301909, 128301910, 128301911, 128301913, 128304822, 128305148, 128305149, 128305893, 128306573, 128306623, 128307042, 128307043, 128309946, 128310436, 128310481, 128310555, 128310865; prostaglandin-H2 D-isomerase / glutathione transferase: GstS1.
- 2,2-Dichloroacetaldehyde => S-(2,2-Dichloro-1-hydroxy)ethyl glutathione. 2,2-Dichloroacetaldehyde + Glutathione <=> S-(2,2-Dichloro-1-hydroxy)ethyl glutathione (R07091, EC 2.5.1.18). Catalysed by glutathione S-transferase: 128298403, 128298404, 128298703, 128298704, gfzf, 128299595, 128299790, GstD11, 128299917, 128301802, 128301908, 128301909, 128301910, 128301911, 128301913, 128304822, 128305148, 128305149, 128305893, 128306573, 128306623, 128307042, 128307043, 128309946, 128310436, 128310481, 128310555, 128310865; prostaglandin-H2 D-isomerase / glutathione transferase: GstS1.
- 1,1-Dichloroethylene epoxide => 2-(S-Glutathionyl)acetyl chloride. 1,1-Dichloroethylene epoxide + Glutathione <=> 2-(S-Glutathionyl)acetyl chloride + Hydrochloric acid (R07092, EC 2.5.1.18). Catalysed by glutathione S-transferase: 128298403, 128298404, 128298703, 128298704, gfzf, 128299595, 128299790, GstD11, 128299917, 128301802, 128301908, 128301909, 128301910, 128301911, 128301913, 128304822, 128305148, 128305149, 128305893, 128306573, 128306623, 128307042, 128307043, 128309946, 128310436, 128310481, 128310555, 128310865; prostaglandin-H2 D-isomerase / glutathione transferase: GstS1.
- 2-(S-Glutathionyl)acetyl chloride => 2-(S-Glutathionyl)acetyl glutathione. 2-(S-Glutathionyl)acetyl chloride + Glutathione <=> 2-(S-Glutathionyl)acetyl glutathione + Hydrochloric acid (R07094, EC 2.5.1.18). Catalysed by glutathione S-transferase: 128298403, 128298404, 128298703, 128298704, gfzf, 128299595, 128299790, GstD11, 128299917, 128301802, 128301908, 128301909, 128301910, 128301911, 128301913, 128304822, 128305148, 128305149, 128305893, 128306573, 128306623, 128307042, 128307043, 128309946, 128310436, 128310481, 128310555, 128310865; prostaglandin-H2 D-isomerase / glutathione transferase: GstS1.
- Chloroacetyl chloride => S-(2-Chloroacetyl)glutathione. Chloroacetyl chloride + Glutathione <=> S-(2-Chloroacetyl)glutathione + Hydrochloric acid (R07093, EC 2.5.1.18). Catalysed by glutathione S-transferase: 128298403, 128298404, 128298703, 128298704, gfzf, 128299595, 128299790, GstD11, 128299917, 128301802, 128301908, 128301909, 128301910, 128301911, 128301913, 128304822, 128305148, 128305149, 128305893, 128306573, 128306623, 128307042, 128307043, 128309946, 128310436, 128310481, 128310555, 128310865; prostaglandin-H2 D-isomerase / glutathione transferase: GstS1.
- Chloral hydrate => Trichloroacetate. Chloral hydrate + NAD+ <=> Trichloroacetate + NADH + H+ (R07104, EC 1.2.1.5). Catalysed by aldehyde dehydrogenase (NAD(P)+): Aldh-III (128300891).
- Chloral hydrate => Trichloroethanol. Chloral hydrate + NADH + H+ <=> Trichloroethanol + NAD+ + H2O (R07105, EC 1.1.1.1). Catalysed by S-(hydroxymethyl)glutathione dehydrogenase / alcohol dehydrogenase: Fdh (128303681).
- Trichloroethanol <=> Trichloroethanol glucuronide. Trichloroethanol + UDP-glucuronate <=> Trichloroethanol glucuronide + UDP (R07106, EC 2.4.1.17). Catalysed by glucuronosyltransferase: 128297613, 128299571, 128299756, 128300388, 128301726, 128301776, 128301865, 128303098, 128303099, 128304075, 128304349, 128304675, 128304676, 128304758, 128305769, 128310209.
- Trichloroethene => S-(1,2-Dichlorovinyl)glutathione. Trichloroethene + Glutathione <=> S-(1,2-Dichlorovinyl)glutathione + Hydrochloric acid (R07100, EC 2.5.1.18). Catalysed by glutathione S-transferase: 128298403, 128298404, 128298703, 128298704, gfzf, 128299595, 128299790, GstD11, 128299917, 128301802, 128301908, 128301909, 128301910, 128301911, 128301913, 128304822, 128305148, 128305149, 128305893, 128306573, 128306623, 128307042, 128307043, 128309946, 128310436, 128310481, 128310555, 128310865; prostaglandin-H2 D-isomerase / glutathione transferase: GstS1.
- 2-Bromoacetaldehyde => S-(Formylmethyl)glutathione. 2-Bromoacetaldehyde + Glutathione <=> S-(Formylmethyl)glutathione + Hydrobromic acid (R07116, EC 2.5.1.18). Catalysed by glutathione S-transferase: 128298403, 128298404, 128298703, 128298704, gfzf, 128299595, 128299790, GstD11, 128299917, 128301802, 128301908, 128301909, 128301910, 128301911, 128301913, 128304822, 128305148, 128305149, 128305893, 128306573, 128306623, 128307042, 128307043, 128309946, 128310436, 128310481, 128310555, 128310865; prostaglandin-H2 D-isomerase / glutathione transferase: GstS1.
- 1,2-Dibromoethane => Glutathione episulfonium ion. 1,2-Dibromoethane + Glutathione + H+ <=> Glutathione episulfonium ion + 2 Hydrobromic acid (R07113, EC 2.5.1.18). Catalysed by glutathione S-transferase: 128298403, 128298404, 128298703, 128298704, gfzf, 128299595, 128299790, GstD11, 128299917, 128301802, 128301908, 128301909, 128301910, 128301911, 128301913, 128304822, 128305148, 128305149, 128305893, 128306573, 128306623, 128307042, 128307043, 128309946, 128310436, 128310481, 128310555, 128310865; prostaglandin-H2 D-isomerase / glutathione transferase: GstS1.
- Aflatoxin B1-exo-8,9-epoxide => Aflatoxin B1exo-8,9-epoxide-GSH. Aflatoxin B1-exo-8,9-epoxide + Glutathione <=> Aflatoxin B1exo-8,9-epoxide-GSH (R09409, EC 2.5.1.18). Catalysed by glutathione S-transferase: 128298403, 128298404, 128298703, 128298704, gfzf, 128299595, 128299790, GstD11, 128299917, 128301802, 128301908, 128301909, 128301910, 128301911, 128301913, 128304822, 128305148, 128305149, 128305893, 128306573, 128306623, 128307042, 128307043, 128309946, 128310436, 128310481, 128310555, 128310865; prostaglandin-H2 D-isomerase / glutathione transferase: GstS1.
- Links 4-(Methylnitrosamino)-1-(3-pyridyl)-1-butanol and 4-(Methylnitrosamino)-1-(3-pyridyl)-1-butanol glucuronide. 4-(Methylnitrosamino)-1-(3-pyridyl)-1-butanol + UDP-glucuronate <=> 4-(Methylnitrosamino)-1-(3-pyridyl)-1-butanol glucuronide + UDP (R09426, EC 2.4.1.17). Catalysed by glucuronosyltransferase: 128297613, 128299571, 128299756, 128300388, 128301726, 128301776, 128301865, 128303098, 128303099, 128304075, 128304349, 128304675, 128304676, 128304758, 128305769, 128310209.
- Links 4-(Methylnitrosamino)-1-(3-pyridyl)-1-butanol and NNAL-N-glucuronide. 4-(Methylnitrosamino)-1-(3-pyridyl)-1-butanol + UDP-glucuronate <=> NNAL-N-glucuronide + UDP (R09427, EC 2.4.1.17). Catalysed by glucuronosyltransferase: 128297613, 128299571, 128299756, 128300388, 128301726, 128301776, 128301865, 128303098, 128303099, 128304075, 128304349, 128304675, 128304676, 128304758, 128305769, 128310209.
